One subsystem of EMBL GEMs Leptospira alstonii GWTS 1, a genome-scale metabolic model of Leptospira alstonii GWTS 1: 5 reactions and 3 genes.
The model file names no subsystems; reactions are grouped by the subsystem or pathway that their identifiers have in BiGG, VMH, KEGG or MetaCyc, so a group may be only a fragment of its pathway.

reaction | equation | compartment | EC | gene rule | PMID
Aldehyde dehydrogenase  propanal  NAD | H2O + NAD+ + Propanal => 2 H+ + NADH + Propionate (n-C3:0) | cytosol | - | WP_069608267.1 | -
Aldehyde dehydrogenase  aminoacetaldehyde  NAD | H2O + NAD+ + Aminoacetaldehyde => Glycine + H+ + NADH | cytosol | - | WP_069608267.1 | -
Aldehyde dehydrogenase  hexanal  NAD | H2O + NAD+ + Hexanal => 2 H+ + Hexanoate (n-C6:0) + NADH | cytosol | 1.2.1.3, 1.2.1.36, 1.2.1.48 | WP_069608267.1 | -
Arabinose reductase | L-Arabinose + H+ + NADPH <=> NADP+ + L Arabinitol | cytosol | 1.1.1.2, 1.1.1.21 | WP_069608251.1 | -
Maltodextrin glucosidase  dextrin | 2 H2O + Dextrin => 2 D-Glucose | cytosol | - | WP_069608144.1 | -

Genes: WP_069608267.1, WP_069608251.1, WP_069608144.1

Subsystem: Carbohydrates and related molecules